# Atrazine degradation - Vreelandella sp. SM1641
KEGG pathway vrs00791
Organism: Vreelandella sp. SM1641 (Prokaryotes > Bacteria > other Gammaproteobacteria > Vreelandella)
Derived from the reference map by orthology, which does not show that the pathway is active here.
Class: Metabolism > Xenobiotics biodegradation and metabolism

Reactions:
Urea => CO2. Urea + H2O <=> CO2 + 2 Ammonia (R00131, EC 3.5.1.5). Catalysed by urease subunit alpha: ureC (V8F66_19965); urease subunit beta: V8F66_19970; urease subunit gamma: V8F66_19975.
Urea => Urea-1-carboxylate. ATP + Urea + HCO3- <=> ADP + Orthophosphate + Urea-1-carboxylate (R00774, EC 6.3.4.6). Catalysed by urea/guanidine carboxylase: uca (V8F66_07985).
Urea-1-carboxylate => CO2. Urea-1-carboxylate + H2O <=> 2 CO2 + 2 Ammonia (R00005, EC 3.5.1.54). Catalysed by allophanate hydrolase: atzF (V8F66_07945).
Urea => HCO3-. Urea + 2 H2O <=> HCO3- + 2 Ammonia (R13420, EC 3.5.1.5). Catalysed by urease subunit alpha: ureC; urease subunit beta: V8F66_19970; urease subunit gamma: V8F66_19975.
ATP + Guanidine + HCO3- <=> ADP + Orthophosphate + Carboxyguanidine (R13626, EC 6.3.4.26). Catalysed by urea/guanidine carboxylase: uca.
Carboxyguanidine + H2O <=> Urea-1-carboxylate + Ammonia (R13628, EC 3.5.1.140). Catalysed by carboxyguanidine deiminase: V8F66_07995; carboxyguanidine deiminase: V8F66_07990.
